O-Antigen nucleotide sugar biosynthesis - Erwinia sorbitola
KEGG pathway erwi00541
Organism: Erwinia sorbitola (Prokaryotes > Bacteria > Enterobacteria > Erwinia)
Derived from the reference map by orthology, which does not show that the pathway is active here.
Class: Metabolism > Glycan biosynthesis and metabolism

Und-P-alpha-L-Ara4N biosynthesis, UDP-Glc => UDP-L-Ara4FN => Und-P-alpha-L-Ara4N (module M00761, complete in this genome):
(1) UDP-glucose => UDP-glucuronate. UDP-glucose + H2O + 2 NAD+ <=> UDP-glucuronate + 2 NADH + 2 H+ (R00286, EC 1.1.1.22). Catalysed by UDPglucose 6-dehydrogenase: GN242_10935.
(2) UDP-glucuronate => UDP-L-Ara4O. UDP-glucuronate + NAD+ <=> UDP-L-Ara4O + CO2 + NADH + H+ (R07658, EC 1.1.1.305). Catalysed by UDP-4-amino-4-deoxy-L-arabinose formyltransferase / UDP-glucuronic acid dehydrogenase (UDP-4-keto-hexauronic acid decarboxylating): arnA (GN242_15080).
(3) UDP-L-Ara4O => UDP-L-Ara4N. UDP-L-Ara4O + L-Glutamate <=> UDP-L-Ara4N + 2-Oxoglutarate (R07659, EC 2.6.1.87). Catalysed by UDP-4-amino-4-deoxy-L-arabinose-oxoglutarate aminotransferase: arnB (GN242_15090).
(4) UDP-L-Ara4N => UDP-L-Ara4FN. 10-Formyltetrahydrofolate + UDP-L-Ara4N <=> Tetrahydrofolate + UDP-L-Ara4FN (R07660, EC 2.1.2.13). Catalysed by UDP-4-amino-4-deoxy-L-arabinose formyltransferase / UDP-glucuronic acid dehydrogenase (UDP-4-keto-hexauronic acid decarboxylating): arnA.
(5) UDP-L-Ara4FN => Undecaprenyl phosphate alpha-L-Ara4FN. UDP-L-Ara4FN + di-trans,poly-cis-Undecaprenyl phosphate <=> Undecaprenyl phosphate alpha-L-Ara4FN + UDP (R07661, EC 2.4.2.53). Catalysed by undecaprenyl-phosphate 4-deoxy-4-formamido-L-arabinose transferase: arnC (GN242_15085).
(6) Undecaprenyl phosphate alpha-L-Ara4FN => Undecaprenyl phosphate alpha-L-Ara4N. Undecaprenyl phosphate alpha-L-Ara4FN + H2O <=> Undecaprenyl phosphate alpha-L-Ara4N + Formate (R07662, EC 3.5.1.-). Catalysed by undecaprenyl phosphate-alpha-L-ara4FN deformylase: GN242_15075.

ADP-LDmanHep biosynthesis, sedoheptulose-7P => ADP-LDmanHep (module M00064, complete in this genome):
(1) Sedoheptulose 7-phosphate <=> D-glycero-beta-D-manno-Heptose 7-phosphate (R05645, EC 5.3.1.28). Catalysed by D-sedoheptulose 7-phosphate isomerase: lpcA (GN242_16750).
(2) D-glycero-beta-D-manno-Heptose 7-phosphate => D-glycero-beta-D-manno-Heptose 1,7-bisphosphate. ATP + D-glycero-beta-D-manno-Heptose 7-phosphate <=> ADP + D-glycero-beta-D-manno-Heptose 1,7-bisphosphate (R05646, EC 2.7.1.167). Catalysed by D-beta-D-heptose 7-phosphate kinase / D-beta-D-heptose 1-phosphate adenosyltransferase: hldE (GN242_02890).
(3) D-glycero-beta-D-manno-Heptose 1,7-bisphosphate => D-glycero-beta-D-manno-Heptose 1-phosphate. D-glycero-beta-D-manno-Heptose 1,7-bisphosphate + H2O <=> D-glycero-beta-D-manno-Heptose 1-phosphate + Orthophosphate (R05647, EC 3.1.3.82). Catalysed by D-glycero-D-manno-heptose 1,7-bisphosphate phosphatase: gmhB (GN242_16965).
(4) D-glycero-beta-D-manno-Heptose 1-phosphate => ADP-D-glycero-beta-D-manno-heptose. ATP + D-glycero-beta-D-manno-Heptose 1-phosphate <=> Diphosphate + ADP-D-glycero-beta-D-manno-heptose (R05644, EC 2.7.7.70). Catalysed by D-beta-D-heptose 7-phosphate kinase / D-beta-D-heptose 1-phosphate adenosyltransferase: hldE.
(5) ADP-D-glycero-beta-D-manno-heptose <=> ADP-L-glycero-beta-D-manno-heptose (R05176, EC 5.1.3.20). Catalysed by ADP-L-glycero-D-manno-heptose 6-epimerase: rfaD (GN242_20645).

CMP-KDO biosynthesis, ribulose-5P => CMP-KDO (module M00063, complete in this genome):
(1) D-Ribulose 5-phosphate <=> D-Arabinose 5-phosphate. D-Arabinose 5-phosphate <=> D-Ribulose 5-phosphate (R01530, EC 5.3.1.13). Catalysed by arabinose-5-phosphate isomerase: kdsD (GN242_02295).
(2) D-Arabinose 5-phosphate => 3-Deoxy-D-manno-octulosonate 8-phosphate. 3-Deoxy-D-manno-octulosonate 8-phosphate + Orthophosphate <=> Phosphoenolpyruvate + D-Arabinose 5-phosphate + H2O (R03254, EC 2.5.1.55). Catalysed by 2-dehydro-3-deoxyphosphooctonate aldolase (KDO 8-P synthase): kdsA (GN242_08775).
(3) 3-Deoxy-D-manno-octulosonate 8-phosphate => 3-Deoxy-D-manno-octulosonate. 3-Deoxy-D-manno-octulosonate 8-phosphate + H2O <=> 3-Deoxy-D-manno-octulosonate + Orthophosphate (R03350, EC 3.1.3.45). Catalysed by 3-deoxy-D-manno-octulosonate 8-phosphate phosphatase (KDO 8-P phosphatase): kdsC (GN242_02290).
(4) 3-Deoxy-D-manno-octulosonate => CMP-3-deoxy-D-manno-octulosonate. CTP + 3-Deoxy-D-manno-octulosonate <=> Diphosphate + CMP-3-deoxy-D-manno-octulosonate (R03351, EC 2.7.7.38). Catalysed by 3-deoxy-manno-octulosonate cytidylyltransferase (CMP-KDO synthetase): kdsB (GN242_13555).

dTDP-D-Fuc4NAc biosynthesis, Glc-1P => dTDP-D-Fuc4NAc (module M01025, complete in this genome):
(1) D-Glucose 1-phosphate => dTDP-glucose. dTTP + D-Glucose 1-phosphate <=> Diphosphate + dTDP-glucose (R02328, EC 2.7.7.24). Catalysed by glucose-1-phosphate thymidylyltransferase: rfbA (GN242_07190).
(2) dTDP-glucose => dTDP-4-oxo-6-deoxy-D-glucose. dTDP-glucose <=> dTDP-4-oxo-6-deoxy-D-glucose + H2O (R06513, EC 4.2.1.46). Catalysed by dTDP-glucose 4,6-dehydratase: rfbB (GN242_07185).
(3) dTDP-4-oxo-6-deoxy-D-glucose => dTDP-4-amino-4,6-dideoxy-D-galactose. dTDP-4-amino-4,6-dideoxy-D-galactose + 2-Oxoglutarate <=> dTDP-4-oxo-6-deoxy-D-glucose + L-Glutamate (R04438, EC 2.6.1.59). Catalysed by dTDP-4-amino-4,6-dideoxygalactose transaminase: rffA (GN242_20170).
(4) dTDP-4-amino-4,6-dideoxy-D-galactose => dTDP-4-acetamido-4,6-dideoxy-alpha-D-galactose. Acetyl-CoA + dTDP-4-amino-4,6-dideoxy-D-galactose <=> CoA + dTDP-4-acetamido-4,6-dideoxy-alpha-D-galactose (R10142, EC 2.3.1.210). Catalysed by dTDP-4-amino-4,6-dideoxy-D-galactose acyltransferase: rffC (GN242_20175).

UDP-ManNAcA biosynthesis, UDP-GlcNAc => UDP-ManNAcA (module M01014, complete in this genome):
(1) UDP-N-acetyl-alpha-D-glucosamine <=> UDP-N-acetyl-D-mannosamine (R00420, EC 5.1.3.14). Catalysed by UDP-N-acetylglucosamine 2-epimerase (non-hydrolysing): GN242_20185.
(2) UDP-N-acetyl-D-mannosamine => UDP-N-acetyl-D-mannosaminouronate. UDP-N-acetyl-D-mannosamine + 2 NAD+ + H2O <=> UDP-N-acetyl-D-mannosaminouronate + 2 NADH + 2 H+ (R03317, EC 1.1.1.336). Catalysed by UDP-N-acetyl-D-mannosaminuronic acid dehydrogenase: wecC (GN242_20180).

GDP-DDmanHep biosynthesis, sedoheptulose-7P => GDP-DDmanHep (module M01028, partly present):
(1) Sedoheptulose 7-phosphate <=> D-glycero-alpha-D-manno-Heptose 7-phosphate (R09769, EC 5.3.1.28). Catalysed by D-sedoheptulose 7-phosphate isomerase: lpcA.
(2) D-glycero-alpha-D-manno-Heptose 7-phosphate => D-glycero-alpha-D-manno-Heptose 1,7-bisphosphate. Reaction R09770. No gene is listed for this step.
(3) D-glycero-alpha-D-manno-Heptose 1,7-bisphosphate => D-glycero-alpha-D-manno-Heptose 1-phosphate. D-glycero-alpha-D-manno-Heptose 1,7-bisphosphate + H2O <=> D-glycero-alpha-D-manno-Heptose 1-phosphate + Orthophosphate (R09771, EC 3.1.3.83). Catalysed by D-glycero-D-manno-heptose 1,7-bisphosphate phosphatase: gmhB.
(4) D-glycero-alpha-D-manno-Heptose 1-phosphate => GDP-D-glycero-alpha-D-manno-heptose. Reaction R09772. No gene is listed for this step.

Further reactions:
* dTDP-4-oxo-6-deoxy-D-glucose <=> dTDP-4-dehydro-beta-L-rhamnose (R06514, EC 5.1.3.13). Catalysed by dTDP-4-dehydrorhamnose 3,5-epimerase: rfbC (GN242_07225).
* D-Glucose 1-phosphate <=> UDP-glucose. UTP + D-Glucose 1-phosphate <=> Diphosphate + UDP-glucose (R00289, EC 2.7.7.9). Catalysed by UTP--glucose-1-phosphate uridylyltransferase: galF (GN242_07170), galU (GN242_10940).
* N-Acetyl-alpha-D-glucosamine 1-phosphate => UDP-N-acetyl-alpha-D-glucosamine. UTP + N-Acetyl-alpha-D-glucosamine 1-phosphate <=> Diphosphate + UDP-N-acetyl-alpha-D-glucosamine (R00416, EC 2.7.7.23). Catalysed by bifunctional UDP-N-acetylglucosamine pyrophosphorylase / glucosamine-1-phosphate N-acetyltransferase: glmU (GN242_21250).

Modules complete in this genome:
* CMP-KDO biosynthesis, ribulose-5P => CMP-KDO (M00063)
* ADP-LDmanHep biosynthesis, sedoheptulose-7P => ADP-LDmanHep (M00064)
* Und-P-alpha-L-Ara4N biosynthesis, UDP-Glc => UDP-L-Ara4FN => Und-P-alpha-L-Ara4N (M00761)
* UDP-ManNAcA biosynthesis, UDP-GlcNAc => UDP-ManNAcA (M01014)
* dTDP-D-Fuc4NAc biosynthesis, Glc-1P => dTDP-D-Fuc4NAc (M01025)
